Protoporphyrin-IX biosynthesis in Massilia psychrophila

Class: Porphyrin-containing compound metabolism. Proteins placed by automatic annotation (unreviewed entries).

Sub-pathway: 5-aminolevulinate from L-glutamyl-tRNA(Glu)
Step 1 of 2: glutamyl-tRNA reductase (EC 1.2.1.70). Genes: hemA (CR103_10145, A0A2G8T1J6)
  (S)-4-amino-5-oxopentanoate + tRNA(Glu) + NADP(+) = L-glutamyl-tRNA(Glu) + NADPH + H(+) [RHEA:12344]
Step 2 of 2: glutamate-1-semialdehyde 2,1-aminomutase (EC 5.4.3.8). Genes: hemL (CR103_01725, A0A2G8T6T0)
  (S)-4-amino-5-oxopentanoate = 5-aminolevulinate [RHEA:14265]

Sub-pathway: coproporphyrinogen-III from 5-aminolevulinate
Step 1 of 4: porphobilinogen synthase (EC 4.2.1.24). Genes: CR103_14595 (A0A2G8SZ25)
  2 5-aminolevulinate = porphobilinogen + 2 H2O + H(+) [RHEA:24064]
Step 2 of 4: hydroxymethylbilane synthase (EC 2.5.1.61). Genes: hemC (CR103_04215, A0A2G8T4L6)
  4 porphobilinogen + H2O = hydroxymethylbilane + 4 NH4(+) [RHEA:13185]
Step 3 of 4: uroporphyrinogen-III synthase (EC 4.2.1.75). Genes: CR103_04220 (A0A2G8T4X7)
  hydroxymethylbilane = uroporphyrinogen III + H2O [RHEA:18965]
Step 4 of 4: uroporphyrinogen decarboxylase (EC 4.1.1.37). Genes: hemE (CR103_06595, A0A2G8T3K8)
  uroporphyrinogen III + 4 H(+) = coproporphyrinogen III + 4 CO2 [RHEA:19865]

Sub-pathway: protoporphyrinogen-IX from coproporphyrinogen-III (O2 route)
Step 1 of 1: coproporphyrinogen oxidase (EC 1.3.3.3). Genes: hemF (CR103_07095, A0A2G8T416)
  coproporphyrinogen III + O2 + 2 H(+) = protoporphyrinogen IX + 2 CO2 + 2 H2O [RHEA:18257]

Sub-pathway: protoporphyrin-IX from protoporphyrinogen-IX
Step 1 of 1. Genes: CR103_00470 (A0A2G8T685)
  protoporphyrinogen IX + 3 A = protoporphyrin IX + 3 AH2 [RHEA:62000]
